Pathway: Flagellar assembly - Myxococcus landrumensis
KEGG pathway mlan02040
Organism: Myxococcus landrumensis (Prokaryotes > Bacteria > Myxococcota > Myxococcus)
Genes are placed on KEGG's reference pathway by orthology. The organism may not use every step.
Only part of this genome's gene assignments is listed here.
Class: Cellular Processes > Cell motility

Genes:
sctU (JY572_12215): flagellar biosynthesis protein FlhB [K02401]
JY572_12220: flagellar biosynthetic protein FliR [K02421]
JY572_09580: sigma-70 family RNA polymerase sigma factor [K03086]
rpoN (JY572_21010): RNA polymerase sigma-54 factor [K03092]
